MapMan bin: Multi-process regulation > Rop-GTPase regulatory system > small GTPase (ROP)
Species: Trifolium pratense
Database: MapMan bin assignment (PLAZA 5.0)
Identifier: 27.4.1
Parent bin: Multi-process regulation > Rop-GTPase regulatory system

Genes assigned to this bin (7):
TPR.G10533, TPR.G16990, TPR.G19486, TPR.G24031, TPR.G27875, TPR.G28417, TPR.G39250
